tracheal stenosis
Mus musculus, Rat Genome Database disease ontology annotations

A pathological narrowing of the TRACHEA.

Identifier: DOID:3227
Synonyms: stenosis of trachea; Tracheal Stenoses
Parent terms: is a tracheal disease
Evidence codes: ISO sequence orthology

Genes annotated directly (4):
- Dync2h1 (dynein cytoplasmic 2 heavy chain 1): ISO from ClinVar PMID:19442771
- Drd1 (dopamine receptor D1): ISO PMID:21527662
- Rab5c (RAB5C, member RAS oncogene family): ISO from ClinVar PMID:25741868
- Tgfb1 (transforming growth factor, beta 1): susceptibility, ISO PMID:20172396
